Organism: Oryza brachyantha
Source: MapMan bin assignment (PLAZA 5.0)

Genes assigned to this bin (1):
- LOC102703550 (receptor-like serine/threonine-protein kinase NCRK)

MapMan bin: Multi-process regulation > Rop-GTPase regulatory system > GTPase interactive protein kinase (NCRK)
Identifier: 27.4.6
Parent bin: Multi-process regulation > Rop-GTPase regulatory system
